Organism: Flavobacterium piscinae. Proteins placed by automatic annotation (unreviewed entries).

Sub-pathway: 2-hydroxy-3-oxobutyl phosphate from D-ribulose 5-phosphate
Step 1 of 1: 3,4-dihydroxy-2-butanone-4-phosphate synthase (EC 4.1.99.12). Genes: ribB (EQG68_10375, A0A4Q1KMQ5)
  D-ribulose 5-phosphate = (2S)-2-hydroxy-3-oxobutyl phosphate + formate + H(+) [RHEA:18457]

Sub-pathway: 5-amino-6-(D-ribitylamino)uracil from GTP
Step 1 of 4: GTP cyclohydrolase II (EC 3.5.4.25). Genes: ribA (EQG68_03285, A0A4Q1KV87)
  GTP + 4 H2O = 2,5-diamino-6-hydroxy-4-(5-phosphoribosylamino)-pyrimidine + formate + 2 phosphate + 3 H(+) [RHEA:23704]
Step 2 of 4: diaminohydroxyphosphoribosylaminopyrimidine deaminase (EC 3.5.4.26); 5-amino-6-(5-phosphoribosylamino)uracil reductase (EC 1.1.1.193). Genes: ribD (EQG68_11975, A0A4Q1KL91)
  2,5-diamino-6-hydroxy-4-(5-phosphoribosylamino)-pyrimidine + H2O + H(+) = 5-amino-6-(5-phospho-D-ribosylamino)uracil + NH4(+) [RHEA:21868]
  5-amino-6-(5-phospho-D-ribitylamino)uracil + NADP(+) = 5-amino-6-(5-phospho-D-ribosylamino)uracil + NADPH + H(+) [RHEA:17845]

Sub-pathway: riboflavin from 2-hydroxy-3-oxobutyl phosphate and 5-amino-6-(D-ribitylamino)uracil
Step 1 of 2: 6,7-dimethyl-8-ribityllumazine synthase (EC 2.5.1.78). Genes: ribH (EQG68_12980, A0A4Q1KHZ0)
  (2S)-2-hydroxy-3-oxobutyl phosphate + 5-amino-6-(D-ribitylamino)uracil = 6,7-dimethyl-8-(1-D-ribityl)lumazine + phosphate + 2 H2O + H(+) [RHEA:26152]

Pathway: riboflavin biosynthesis (cofactor biosynthesis) in Flavobacterium piscinae.
